LPS lipid A biosynthesis in Rhizobium mesoamericanum STM3625

Class: Bacterial outer membrane biogenesis. Proteins placed by automatic annotation (unreviewed entries).

Member: glucosamine-1-phosphate N-acetyltransferase (EC 2.3.1.157); UDP-N-acetylglucosamine diphosphorylase (EC 2.7.7.23). Genes: glmU (BN77_2838, K0PP99)
  alpha-D-glucosamine 1-phosphate + acetyl-CoA = N-acetyl-alpha-D-glucosamine 1-phosphate + CoA + H(+) [RHEA:13725]
  N-acetyl-alpha-D-glucosamine 1-phosphate + UTP + H(+) = UDP-N-acetyl-alpha-D-glucosamine + diphosphate [RHEA:13509]
Member: UDP-3-O-(3-hydroxymyristoyl)glucosamine N-acyltransferase (EC 2.3.1.191). Genes: lpxD (BN77_2715, K0PVJ1)
  a UDP-3-O-[(3R)-3-hydroxyacyl]-alpha-D-glucosamine + a (3R)-hydroxyacyl-[ACP] = a UDP-2-N,3-O-bis[(3R)-3-hydroxyacyl]-alpha-D-glucosamine + holo-[ACP] + H(+) [RHEA:53836]
